L-leucine biosynthesis in Mixta intestinalis

Class: Amino-acid biosynthesis. Proteins placed by automatic annotation (unreviewed entries).

Sub-pathway: L-leucine from 3-methyl-2-oxobutanoate
Step 1 of 4: 2-isopropylmalate synthase (EC 2.3.3.13). Genes: leuA (C7M51_00013, A0A6P1PTH4)
  3-methyl-2-oxobutanoate + acetyl-CoA + H2O = (2S)-2-isopropylmalate + CoA + H(+) [RHEA:21524]
Step 2 of 4: 3-isopropylmalate dehydratase (EC 4.2.1.33). Genes: leuD1 (C7M51_00010, A0A6P1PUS6), leuC1 (C7M51_00011, A0A6P1PVA3)
  (2R,3S)-3-isopropylmalate = (2S)-2-isopropylmalate [RHEA:32287]
Step 3 of 4: 3-isopropylmalate dehydrogenase (EC 1.1.1.85). Genes: leuB (C7M51_00012, A0A6P1PV40)
  (2R,3S)-3-isopropylmalate + NAD(+) = 4-methyl-2-oxopentanoate + CO2 + NADH [RHEA:32271]
Step 4 of 4: branched-chain-amino-acid transaminase (EC 2.6.1.42). Genes: ilvE (C7M51_03229, A0A6P1Q503)
  L-valine + 2-oxoglutarate = 3-methyl-2-oxobutanoate + L-glutamate [RHEA:24813]
  L-isoleucine + 2-oxoglutarate = (S)-3-methyl-2-oxopentanoate + L-glutamate [RHEA:24801]
  L-leucine + 2-oxoglutarate = 4-methyl-2-oxopentanoate + L-glutamate [RHEA:18321]
